Protein homeostasis > ubiquitin-proteasome system > membrane-associated protein degradation > ER-associated protein degradation (ERAD) > HRD1 E3 ubiquitin ligase complex > E3 ubiquitin ligase component HRD1
Physcomitrium patens, MapMan bin assignment (PLAZA 5.0)

Identifier: 19.2.4.2.1.1
Parent bin: Protein homeostasis > ubiquitin-proteasome system > membrane-associated protein degradation > ER-associated protein degradation (ERAD) > HRD1 E3 ubiquitin ligase complex

Genes assigned to this bin (1):
- LOC112293653 (ERAD-associated E3 ubiquitin-protein ligase HRD1B)
